A KEGG organism pathway
Organism: Limnobaculum parvum (Prokaryotes > Bacteria > Enterobacteria > Limnobaculum)
Genes are placed on KEGG's reference pathway by orthology. The organism may not use every step.

[Reactions]
* Acrylamide => Acrylic acid. Acrylic acid + Ammonia <=> Acrylamide + H2O (R05551, EC 3.5.1.4). Catalysed by amidase: HYN51_06555.
* 2-Phenylacetamide => Phenylacetic acid. 2-Phenylacetamide + H2O <=> Phenylacetic acid + Ammonia (R02540, EC 3.5.1.4). Catalysed by amidase: HYN51_06555.

This pathway is Styrene degradation - Limnobaculum parvum.
KEGG pathway lpv00643
Class: Metabolism > Xenobiotics biodegradation and metabolism
